Menaquinone biosynthesis in Georgenia subflava

Class: Quinol/quinone metabolism. Proteins placed by automatic annotation (unreviewed entries).

Sub-pathway: menaquinol from 1,4-dihydroxy-2-naphthoate
Step 1 of 2: 1,4-dihydroxy-2-naphthoate polyprenyltransferase (EC 2.5.1.74). Genes: menA (GB881_14440, A0A6N7EJG8)
  an all-trans-polyprenyl diphosphate + 1,4-dihydroxy-2-naphthoate + H(+) = a 2-demethylmenaquinol + CO2 + diphosphate [RHEA:26478]
Step 2 of 2: demethylmenaquinone methyltransferase (EC 2.1.1.163). Genes: menG (GB881_17620, A0A6N7EKE4)
  a 2-demethylmenaquinol + S-adenosyl-L-methionine = a menaquinol + S-adenosyl-L-homocysteine + H(+) [RHEA:42640]

Not placed at a step:
Member: o-succinylbenzoate synthase (EC 4.2.1.113). Genes: menC (GB881_14410, A0A6N7ESS5)
  (1R,6R)-6-hydroxy-2-succinyl-cyclohexa-2,4-diene-1-carboxylate = 2-succinylbenzoate + H2O [RHEA:10196]
Member: 1,4-dihydroxy-2-naphthoyl-CoA synthase (EC 4.1.3.36). Genes: menB (GB881_14425, A0A6N7EMY3)
  2-succinylbenzoyl-CoA + H(+) = 1,4-dihydroxy-2-naphthoyl-CoA + H2O [RHEA:26562]
